S-adenosyl-L-methionine biosynthesis in Thiohalomonas denitrificans

Class: Amino-acid biosynthesis. Proteins placed by automatic annotation (unreviewed entries).

Sub-pathway: S-adenosyl-L-methionine from L-methionine
Step 1 of 1: methionine adenosyltransferase (EC 2.5.1.6). Genes: metK (SAMN03097708_02204, A0A1G5QIZ0)
  L-methionine + ATP + H2O = S-adenosyl-L-methionine + phosphate + diphosphate [RHEA:21080]
